Organism: Trochodendron aralioides
Source: MapMan bin assignment (PLAZA 5.0)

Polypeptide (18):
TAR163G0002, TAR365G0117, TAR371G0405, TAR374G1442, TAR381G0619, TAR383G1053, TAR622G0251, TAR623G0293, TAR623G0774, TAR624G1298, TAR624G1413, TAR629G1032, TAR629G1463, TAR629G1885, TAR629G2692, TAR629G2889, TAR629G3489, TAR633G2191

MapMan bin: Phytohormone action > signalling peptides > NCRP (non-cysteine-rich-peptide) category > CLE-peptide activity
Identifier: 11.10.1.10
Parent bin: Phytohormone action > signalling peptides > NCRP (non-cysteine-rich-peptide) category
Child terms with annotated genes: Phytohormone action > signalling peptides > NCRP (non-cysteine-rich-peptide) category > CLE-peptide activity > CLE-precursor polypeptide (18)
